Minicystis-rosea (paromita98/RECONSTRUCTION-OF-GENOME-SCALE-METABOLIC-MODEL): glucosinolate biosynthesis from dihomomethionine
Organism: Minicystis rosea
7 reactions and 4 genes.

1. L-Cysteine hydrogen-sulfide-lyase (deaminating; pyruvate-forming), EC 4.4.1.1, 4.2.1.15
   H2O + L-Cysteine => Pyruvate + H+ + NH3 + H2S  (cytosol)
   Genes: NZ_CP016211_1_13110955_13112073 or NZ_CP016211_1_5854424_5853300 or NZ_CP016211_1_9804865_9805869

2. L-Cystine L-Cysteine-lyase (deaminating), EC 4.4.1.1, 4.2.1.15
   H2O + L-Cystine <=> Pyruvate + NH3 + Thiocysteine  (cytosol)
   Genes: NZ_CP016211_1_13110955_13112073 or NZ_CP016211_1_5854424_5853300 or NZ_CP016211_1_9804865_9805869

3. Cystathionine L-homocysteine-lyase (deaminating), EC 4.4.1.13, 4.4.1.6, 4.4.1.8
   H2O + Cystathionine => Pyruvate + NH3 + Homocysteine  (cytosol)
   Genes: NZ_CP016211_1_13110910_13112079

4. Selenocystathionine L-homocysteine-lyase (deaminating), EC 4.4.1.13, 4.4.1.6, 4.4.1.8
   H2O + Selenocystathionine => Pyruvate + NH3 + Selenohomocysteine  (cytosol)
   Genes: NZ_CP016211_1_13110910_13112079

5. S-Alkyl-L-cysteine alkylthiol-lyase (deaminating), EC 4.4.1.13, 4.4.1.6, 4.4.1.8
   H+ + H2O + S-Alkyl-L-cysteine => Pyruvate + NH3 + Alkyl thiol  (cytosol)
   Genes: NZ_CP016211_1_13110910_13112079

6. RS-CH2-CH(NH3+)COO- thiol-lyase (deaminating), EC 4.4.1.13, 4.4.1.6, 4.4.1.8
   H+ + H2O + S-Aryl-L-cysteine => Pyruvate + NH3 + RSH  (cytosol)
   Genes: NZ_CP016211_1_13110910_13112079

7. L-cystathionine L-homocysteine-lyase (deaminating; pyruvate-forming), EC 4.4.1.13, 4.4.1.6, 4.4.1.8
   H2O + (2R)-2-azaniumyl-4-{[(2R)-2-azaniumyl-2-carboxylatoethyl]sulfanyl}butanoate => Pyruvate + NH3 + Homocysteine  (cytosol)
   Genes: NZ_CP016211_1_13110910_13112079